Organism: Nordella HKS 07, genome GCF_011046735.1 (Alphaproteobacteria); 2 of 6 orthologous groups of one pathway present.

- ChiX, Type X secretion system peptidoglycan hydrolase component ChiX (COG6078): G5V57_RS25035 (WP_165170470.1, 259 aa)
- ZliS, Type X secretion system component, combines lysozyme-like N-acetylmuramidase GH108 and peptidoglycan hydrolase domains (COG3926): G5V57_RS24120 (WP_165170145.1, 778 aa)
Not found in this genome: ChiW (COG6077), ChiY (COG6079), ChiZ (COG6080), LydA (COG6081)

Pathway or system: Type X secretion system.
